Organism: Dioscorea dumetorum
Source: MapMan bin assignment (PLAZA 5.0)

Genes assigned to this bin (1):
- DDU272G0146

MapMan bin: Redox homeostasis > glutathione-based redox regulation > glutathione biosynthesis > glutathione synthetase (GS)
Identifier: 10.3.1.2
Parent bin: Redox homeostasis > glutathione-based redox regulation > glutathione biosynthesis
